A KEGG organism pathway
Organism: Paenibacillus polymyxa CR1 (Prokaryotes > Bacteria > Bacilli > Paenibacillus)
Derived from the reference map by orthology, which does not show that the pathway is active here.

## Interactions and regulation (reference wiring, genes placed by orthology)
* X809_02500 [luxS] is linked to R-THMF (relation type not given).
* X809_35410 [spo0B] activates X809_31425 [spo0A] by phosphorylation.

## Genes
* X809_02500: S-ribosylhomocysteinase [K07173; EC 4.4.1.21]
* X809_30305: RNA-binding protein Hfq [K03666]
* X809_30980: anthranilate synthase [K01657; EC 4.1.3.27]
* X809_29120: XRE family transcriptional regulator [K07667]
* X809_40465: spermidine/putrescine ABC transporter substrate-binding protein [K02055]
* X809_41980: ABC transporter substrate-binding protein [K02055]
* X809_40450: spermidine/putrescine ABC transporter ATP-binding protein [K02053]
* X809_41990: polyamine ABC transporter permease [K02053]
* X809_40455: spermidine/putrescine ABC transporter permease [K02054]
* X809_41975: ABC transporter permease [K02054]
* X809_40445: spermidine/putrescine ABC transporter ATP-binding protein [K02052]
* X809_41985: ABC transporter [K02052]
* X809_29690: N-acyl homoserine lactonase [K13075; EC 3.1.1.81]
* X809_00940: pectate lyase [K01728; EC 4.2.2.2]
* X809_34585: pectate lyase [K01728; EC 4.2.2.2]
* X809_41400: Crp/Fnr family transcriptional regulator [K10914]
* X809_02830: endoglucanase [K01218; EC 3.2.1.78]
* X809_28150: beta-mannosidase [K01218; EC 3.2.1.78]
* X809_32425: glycosyl hydrolase [K01218; EC 3.2.1.78]
* X809_37870: GTP cyclohydrolase [K01497; EC 3.5.4.25]
* X809_37865: 5-amino-6-(5-phosphoribosylamino)uracil reductase [K11752; EC 3.5.4.26, 1.1.1.193]
* X809_28285: membrane protein [K09936]
* X809_39910: membrane protein [K09936]
* X809_39920: membrane protein [K09936]
* X809_09955: accessory gene regulator AgrB [K07813]
* X809_04635: ABC transporter substrate-binding protein [K15580]
* X809_17615: peptide-binding protein [K15580]
* X809_04650: peptide ABC transporter permease [K15581]
* X809_32740: peptide ABC transporter permease [K15581]
* X809_04645: diguanylate cyclase [K15582]
* X809_32735: diguanylate cyclase [K15582]
* X809_34590: peptide ABC transporter ATP-binding protein [K15583]
* X809_17600: peptide ABC transporter ATP-binding protein [K10823]
* X809_01050: peptide ABC transporter substrate-binding protein [K02035]
* X809_01775: ABC transporter substrate-binding protein [K02035]
* X809_05735: peptide ABC transporter substrate-binding protein [K02035]
* X809_11300: ABC transporter substrate-binding protein [K02035]
* X809_29325: ABC transporter substrate-binding protein [K02035]
* X809_29790: ABC transporter substrate-binding protein [K02035]
* X809_30700: peptide ABC transporter substrate-binding protein [K02035]
* X809_33960: peptide ABC transporter substrate-binding protein [K02035]
* X809_38050: peptide ABC transporter substrate-binding protein [K02035]
* X809_41270: peptide ABC transporter substrate-binding protein [K02035]
* X809_42060: ABC transporter substrate-binding protein [K02035]
* X809_01055: peptide permease [K02033]
* X809_01765: peptide ABC transporter permease [K02033]
* X809_05740: peptide ABC transporter permease [K02033]
* X809_11305: diguanylate cyclase [K02033]
* X809_29330: nickel transporter permease NikB [K02033]
* X809_29785: peptide ABC transporter permease [K02033]
* X809_30695: peptide ABC transporter permease [K02033]
* X809_33970: peptide ABC transporter permease [K02033]
* X809_38045: ABC transporter permease [K02033]
* X809_42055: diguanylate cyclase [K02033]
* X809_01060: peptide ABC transporter permease [K02034]
* X809_01770: peptide ABC transporter permease [K02034]
* X809_05745: peptide ABC transporter permease [K02034]
* X809_11310: peptide ABC transporter permease [K02034]
* nikC (X809_29335): nickel transporter permease NikC [K02034]
* X809_29780: D-ala-D-ala transporter subunit [K02034]
* X809_30690: nickel ABC transporter permease [K02034]
* X809_33965: peptide ABC transporter permease [K02034]
* X809_38040: peptide ABC transporter permease [K02034]
* X809_42050: peptide ABC transporter permease [K02034]
* X809_01755: peptide ABC transporter ATPase [K02031]
* X809_11315: peptide ABC transporter ATPase [K02031]
* X809_27545: threonine transporter [K02031]
* X809_29340: peptide ABC transporter ATPase [K02031]
* X809_29775: peptide ABC transporter ATPase [K02031]
* X809_30685: peptide ABC transporter ATPase [K02031]
* X809_33945: peptide ABC transporter ATP-binding protein [K02031]
* X809_38035: peptide ABC transporter ATP-binding protein [K02031]
* X809_41255: ABC transporter ATPase [K02031]
* X809_42045: peptide ABC transporter ATPase [K02031]
* X809_01070: peptide ABC transporter substrate-binding protein [K02032]
* X809_01760: peptide ABC transporter substrate-binding protein [K02032]
* X809_11320: peptide ABC transporter substrate-binding protein [K02032]
* X809_30680: ABC transporter [K02032]
* X809_33940: peptide ABC transporter substrate-binding protein [K02032]
* X809_42040: peptide ABC transporter substrate-binding protein [K02032]
* X809_11845: OxaA precursor [K03217]
* X809_42160: membrane protein [K03217]
* X809_38995: preprotein translocase subunit SecE [K03073]
* X809_00660: preprotein translocase subunit SecG [K03075]
* X809_38825: preprotein translocase subunit SecY [K03076]
* X809_35265: preprotein translocase subunit YajC [K03210]
* secA (X809_39425): preprotein translocase subunit SecA [K03070; EC 7.4.2.8]
* X809_10045: cell division protein FtsY [K03110]
* X809_10060: signal recognition particle [K03106; EC 3.6.5.4]
* X809_39625: chemotaxis protein CheY [K07692]
* X809_35410: sporulation protein [K06375; EC 2.7.-.-]
* X809_31425: chemotaxis protein CheY [K07699]
* X809_08165: lantibiotic biosynthesis protein [K20483; EC 3.13.2.4]
* X809_08145: lantibiotic biosynthesis protein [K20484; EC 3.13.2.4]
* X809_08155: lantibiotic biosynthesis protein [K20484; EC 3.13.2.4]
* X809_08170: ABC transporter ATP-binding protein [K20485]

Name of this pathway: Quorum sensing - Paenibacillus polymyxa CR1
KEGG pathway ppol02024
Class: Cellular Processes > Cellular community - prokaryotes

Quorum sensing (QS) is a regulatory system that allows bacteria to share information about cell density and adjust gene expression accordingly. All QS bacteria produce and release chemical signal molecules called autoinducers (AIs) that increase in concentration as a function of cell density. The most commonly studied AIs belong to one of the following three categories: acylated homoserine lactones, also referred to as AI-1, used by Gram-negative bacteria; peptide signals, used by Gram-positive bacteria; and AI-2, used by both Gram-negative and Gram-positive bacteria. QS can be divided into at least 4 steps: production of AIs by the bacterial cell; release of AIs, either actively or passively, into the surrounding environment; recognition of AIs by specific receptors; and leading to changes in gene regulation once they exceed a threshold concentration. The processes controlled by QS include virulence, competence, conjugation, antibiotic production, motility, sporulation, and biofilm formation.
